Galactose metabolism in Neoundibacterium parvum

Class: Carbohydrate metabolism. Proteins placed by automatic annotation (unreviewed entries).

Member: UDP-glucose 4-epimerase (EC 5.1.3.2). Genes: galE (EJN92_02235, A0A3S9HFQ8)
  UDP-alpha-D-glucose = UDP-alpha-D-galactose [RHEA:22168]
